# Folate transport and metabolism - Lacticaseibacillus zeae
KEGG pathway lze04981
Organism: Lacticaseibacillus zeae (Prokaryotes > Bacteria > Bacilli > Lacticaseibacillus)
Projected from a reference pathway through KEGG orthologs, so not all of it need apply to this organism.
Class: Organismal Systems > Digestive system

Genes:
* KG087_03435: 5-formyltetrahydrofolate cyclo-ligase [K01934; EC 6.3.3.2]
* KG087_06670: dihydrofolate reductase [K00287; EC 1.5.1.3]
* KG087_05600: serine hydroxymethyltransferase [K00600; EC 2.1.2.1]
* KG087_06665: thymidylate synthase [K00560; EC 2.1.1.45]
